Organism: Providencia sneebia DSM 19967. Proteins placed by automatic annotation (unreviewed entries).

Sub-pathway: 1,4-dihydroxy-2-naphthoate from chorismate
Step 3 of 7: 2-succinyl-6-hydroxy-2,4-cyclohexadiene-1-carboxylate synthase (EC 4.2.99.20). Genes: menH (OO7_11474, K8W6V4)
  5-enolpyruvoyl-6-hydroxy-2-succinyl-cyclohex-3-ene-1-carboxylate = (1R,6R)-6-hydroxy-2-succinyl-cyclohexa-2,4-diene-1-carboxylate + pyruvate [RHEA:25597]
Step 4 of 7: o-succinylbenzoate synthase (EC 4.2.1.113). Genes: menC (OO7_11464, K8W4Z4)
  (1R,6R)-6-hydroxy-2-succinyl-cyclohexa-2,4-diene-1-carboxylate = 2-succinylbenzoate + H2O [RHEA:10196]
Step 6 of 7: 1,4-dihydroxy-2-naphthoyl-CoA synthase (EC 4.1.3.36). Genes: menB (OO7_11469, K8WH55)
  2-succinylbenzoyl-CoA + H(+) = 1,4-dihydroxy-2-naphthoyl-CoA + H2O [RHEA:26562]

Pathway: 1,4-dihydroxy-2-naphthoate biosynthesis (quinol/quinone metabolism) in Providencia sneebia DSM 19967.
